Organism: Natranaerovirga pectinivora. Proteins placed by automatic annotation (unreviewed entries).

Sub-pathway: formate from pyruvate
Step 1 of 1: formate C-acetyltransferase (EC 2.3.1.54). Genes: EDC18_10990 (A0A4R3MHC1)
  formate + acetyl-CoA = pyruvate + CoA [RHEA:11844]

Pathway: pyruvate fermentation (fermentation) in Natranaerovirga pectinivora.
